MapMan bin: Lipid metabolism > lipid trafficking > peroxisomal fatty acid transporter (PXA1)
Species: Oropetium thomaeum
Database: MapMan bin assignment (PLAZA 5.0)
Identifier: 5.8.4
Parent bin: Lipid metabolism > lipid trafficking

Genes assigned to this bin (2):
- Ot_Chr5_gn36265
- Ot_Chr3_g10037
